Pathway: Sulfur relay system - Morus notabilis
KEGG pathway mnt04122
Organism: Morus notabilis (Eukaryotes > Plants > Eudicots > Mulberry family)
Genes are placed on KEGG's reference pathway by orthology. The organism may not use every step.
Only part of this genome's gene assignments is listed here.
Class: Genetic Information Processing > Folding, sorting and degradation

Ubiquitin and ubiquitin-like proteins (Ubls) are signalling messengers that control many cellular functions, such as cell proliferation, apoptosis, and DNA repair. It is suggested that Ub-protein modification evolved from prokaryotic sulfurtransfer systems. Molybdenum cofactor (Moco) and thiamin are sulfur-containing cofactors whose biosynthesis includes a key sulfur transfer step that uses unique sulfur carrier proteins, MoaD and ThiS. Ubiquitin, MoaD, and ThiS are all structurally related proteins whose C-termini are activated through adenylation by homologous E1-like enzymes. s2T biosynthesis may share similar chemistry with Moco and thiamin synthesis. In Saccharomyces cerevisiae, Urm1 and Uba4 function as part of a ubl protein conjugation system, though they have sequence homology to bacterial sulfur-transfer enzymes and the ability to function in sulfur transfer.

Interactions and regulation (reference wiring, genes placed by orthology)
  Key: -> activation, -| inhibition, => induced expression, =| repressed expression, --- binding, -+- dissociation, ..> indirect effect, -/- lost interaction, ... state change.
  21391153 [iscS] -> 112095166 [TST]/21386570 [TST]
  112095166 [TST]/21386570 [TST] -> 21395679 [MOCS3]
  21384676 [CTU1] -> 21385440 [CTU2]
  21391153 [iscS] -> 21395679 [MOCS3]
  21395610 [URM1] -> 21395679 [MOCS3]
  112091532 [MOCS2B] --- 21395679 [MOCS3]; 21395827 [MOCS2A]

Genes
  112095166: thiosulfate\/3-mercaptopyruvate sulfurtransferase 1, mitochondrial-like [K01011; EC 2.8.1.1, 2.8.1.2]
  21386570: thiosulfate\/3-mercaptopyruvate sulfurtransferase 1, mitochondrial [K01011; EC 2.8.1.1, 2.8.1.2]
  112091532: molybdopterin synthase catalytic subunit [K03635; EC 2.8.1.12]
  21400545: cyclic pyranopterin monophosphate synthase, mitochondrial [K03637; EC 4.6.1.17]
  21401278: LOW QUALITY PROTEIN: cyclic pyranopterin monophosphate synthase, mitochondrial [K03637; EC 4.6.1.17]
  21393458: GTP 3',8-cyclase, mitochondrial isoform X1 [K03639; EC 4.1.99.22]
  21391153: cysteine desulfurase, mitochondrial [K04487; EC 2.8.1.7]
  21395679: adenylyltransferase and sulfurtransferase MOCS3 [K11996; EC 2.7.7.80, 2.8.1.11]
  21395610: ubiquitin related modifier 1 [K12161]
  21384676: cytoplasmic tRNA 2-thiolation protein 1 [K14168; EC 2.7.7.-]
  21385440: cytoplasmic tRNA 2-thiolation protein 2 [K14169]
  21395827: molybdopterin synthase sulfur carrier subunit [K21232]
